Organism: Geodermatophilus tzadiensis. Proteins placed by automatic annotation (unreviewed entries).

Sub-pathway: L-tryptophan from chorismate
Step 1 of 5: anthranilate synthase (EC 4.1.3.27). Genes: trpE (LY71_103154, A0A2T0TY23)
  chorismate + L-glutamine = anthranilate + pyruvate + L-glutamate + H(+) [RHEA:21732]
Step 2 of 5: anthranilate phosphoribosyltransferase (EC 2.4.2.18). Genes: trpD (LY71_10326, A0A2T0TXV7)
  N-(5-phospho-beta-D-ribosyl)anthranilate + diphosphate = 5-phospho-alpha-D-ribose 1-diphosphate + anthranilate [RHEA:11768]
Step 4 of 5: indole-3-glycerol-phosphate synthase (EC 4.1.1.48). Genes: trpC (LY71_103156, A0A2T0TY25)
  1-(2-carboxyphenylamino)-1-deoxy-D-ribulose 5-phosphate + H(+) = (1S,2R)-1-C-(indol-3-yl)glycerol 3-phosphate + CO2 + H2O [RHEA:23476]
Step 5 of 5: tryptophan synthase (EC 4.2.1.20). Genes: trpA (LY71_103158, A0A2T0TY72), trpB (LY71_103157, A0A2T0TYI7), trpB (LY71_10293, A0A2T0TZE0)
  (1S,2R)-1-C-(indol-3-yl)glycerol 3-phosphate + L-serine = D-glyceraldehyde 3-phosphate + L-tryptophan + H2O [RHEA:10532]

Pathway: L-tryptophan biosynthesis (amino-acid biosynthesis) in Geodermatophilus tzadiensis.
